Organism: Pleomorphomonas carboxyditropha. Proteins placed by automatic annotation (unreviewed entries).

Sub-pathway: D-alanine from L-alanine
Step 1 of 1: alanine racemase (EC 5.1.1.1). Genes: alr (CJ014_26245, A0A2G9WNL6)
  L-alanine = D-alanine [RHEA:20249]

Pathway: D-alanine biosynthesis (amino-acid biosynthesis) in Pleomorphomonas carboxyditropha.
